1917870.4 (emmamglass/ProbioticsAndWomensHealth): Nitrogen metabolism
Organism: Clostridium pacaense
6 reactions and 17 genes.
The model file names no subsystems; reactions are grouped by the subsystem or pathway that their identifiers have in BiGG, VMH, KEGG or MetaCyc, so a group may be only a fragment of its pathway.
Identifiers like cbol:CGC65_06955 are KEGG genes, often of other species, which seem to stand in for this genome's matching genes.

- Carbamate + ATP <=> Carbamoylphosphate + ADP in the cytosol. ATP:carbamate phosphotransferase (EC 2.7.2.2), encoded by cbol:CGC65_06955 or amij:EQM06_05060 or haxi:HAALTHF_04080n or lacy:A4V08_08000.
- N2 + 16 H2O + 16 ATP + 8 Reducedferredoxin <=> 16 ADP + 16 Phosphate + 2 NH3 + 6 H+ + 8 Oxidizedferredoxin + H2 in the cytosol. reduced ferredoxin:dinitrogen oxidoreductase (ATP-hydrolysing) (EC 1.18.6.1), encoded by geo:Geob_2455 or cbo:CBO0690 or dvu:DVUA0012 or cbol:CGC65_01890.
- Ethylnitronate + O2 + H+ + FMNH2 <=> H2O + FMN + Acetaldehyde + Nitrite in the cytosol. ethylnitronate:oxygen 2-oxidoreductase (nitrite-forming) (EC 1.13.12.16), encoded by amij:EQM06_11510 or lacy:A4V08_16255.
- 3 NADH + 4 H+ + Nitrite => NH4OH + H2O + 3 NAD in the cytosol. ammonium-hydroxide:NADP+ oxidoreductase (EC 1.7.1.4), encoded by ddn:DND132_0486 or ctyk:CTK_C27930 or daf:Desaf_3076 or rgn:RGna_12240 or tsh:Tsac_1487.
- Hydroxylamine + NADH + 2 H+ => H2O + NAD + NH3 in the cytosol. Hydroxylamine Reductase (Nadh) (EC 1.7.1.10, 1.7.99.1), encoded by cpy:Cphy_2846.
- R-CN + 2 H2O <=> NH3 + Carboxylic acid in the cytosol. Nitrile aminohydrolase (EC 3.5.5.1, 3.5.5.2, 3.5.5.5), encoded by ges:VT84_22790.